Organism: Arsenicitalea aurantiaca. Proteins placed by automatic annotation (unreviewed entries).

Sub-pathway: spermidine from putrescine
Step 1 of 1: spermidine synthase (EC 2.5.1.16). Genes: speE (EMQ25_12250, A0A433X7P8)
  S-adenosyl 3-(methylsulfanyl)propylamine + putrescine = S-methyl-5'-thioadenosine + spermidine + H(+) [RHEA:12721]

Pathway: spermidine biosynthesis (amine and polyamine biosynthesis) in Arsenicitalea aurantiaca.
